NAD(+) biosynthesis in Ciceribacter lividus

Class: Cofactor biosynthesis. Proteins placed by automatic annotation (unreviewed entries).

Sub-pathway: iminoaspartate from L-aspartate (oxidase route)
Step 1 of 1: L-aspartate oxidase (EC 1.4.3.16). Genes: DFR48_10295 (A0A6I7HPC3)
  L-aspartate + O2 = iminosuccinate + H2O2 [RHEA:25876]

Sub-pathway: nicotinate D-ribonucleotide from nicotinate
Step 1 of 1: nicotinate phosphoribosyltransferase (EC 6.3.4.21). Genes: pncB (DFR48_107218, A0A6I7HLG9)
  5-phospho-alpha-D-ribose 1-diphosphate + nicotinate + ATP + H2O = nicotinate beta-D-ribonucleotide + ADP + phosphate + diphosphate [RHEA:36163]

Sub-pathway: quinolinate from iminoaspartate
Step 1 of 1: quinolinate synthase (EC 2.5.1.72). Genes: nadA (DFR48_10294, A0A6I7HR94)
  iminosuccinate + dihydroxyacetone phosphate = quinolinate + phosphate + 2 H2O + H(+) [RHEA:25888]

Sub-pathway: nicotinate D-ribonucleotide from quinolinate
Step 1 of 1: nicotinate-nucleotide diphosphorylase (carboxylating) (EC 2.4.2.19). Genes: DFR48_10296 (A0A6I7HS93)
  nicotinate beta-D-ribonucleotide + CO2 + diphosphate = quinolinate + 5-phospho-alpha-D-ribose 1-diphosphate + 2 H(+) [RHEA:12733]

Sub-pathway: deamido-NAD(+) from nicotinate D-ribonucleotide
Step 1 of 1: nicotinate-nucleotide adenylyltransferase (EC 2.7.7.18). Genes: nadD (DFR48_10471, A0A6I7HR46)
  nicotinate beta-D-ribonucleotide + ATP + H(+) = deamido-NAD(+) + diphosphate [RHEA:22860]

Sub-pathway: NAD(+) from deamido-NAD(+) (L-Gln route)
Step 1 of 1: NAD(+) synthase (glutamine-hydrolyzing) (EC 6.3.5.1). Genes: nadE (DFR48_101521, A0A6I7HWS2)
  deamido-NAD(+) + L-glutamine + ATP + H2O = L-glutamate + AMP + diphosphate + NAD(+) + H(+) [RHEA:24384]

Sub-pathway: NAD(+) from deamido-NAD(+) (ammonia route)
Step 1 of 1: NAD(+) synthase (EC 6.3.1.5). Genes: DFR48_1027 (A0A6I7HT79)
  deamido-NAD(+) + NH4(+) + ATP = AMP + diphosphate + NAD(+) + H(+) [RHEA:21188]
